# Cell cycle organisation > mitosis and meiosis > metaphase to anaphase transition > Anaphase-Promoting Complex/Cyclosome (APC/C)-dependent ubiquitination > APC/C E3 ubiquitin protein ligase complex > arc lamp subcomplex

Organism: Davidia involucrata
Source: MapMan bin assignment (PLAZA 5.0)

Cell cycle organisation > mitosis and meiosis > metaphase to anaphase transition > Anaphase-Promoting Complex/Cyclosome (APC/C)-dependent ubiquitination > APC/C E3 ubiquitin protein ligase complex > arc lamp subcomplex > component APC3 (2):
- Dinv11538
- Dinv17765

Cell cycle organisation > mitosis and meiosis > metaphase to anaphase transition > Anaphase-Promoting Complex/Cyclosome (APC/C)-dependent ubiquitination > APC/C E3 ubiquitin protein ligase complex > arc lamp subcomplex > component APC6 (2):
Dinv15003, Dinv18369

Cell cycle organisation > mitosis and meiosis > metaphase to anaphase transition > Anaphase-Promoting Complex/Cyclosome (APC/C)-dependent ubiquitination > APC/C E3 ubiquitin protein ligase complex > arc lamp subcomplex > component APC7 (1):
- Dinv44408

Cell cycle organisation > mitosis and meiosis > metaphase to anaphase transition > Anaphase-Promoting Complex/Cyclosome (APC/C)-dependent ubiquitination > APC/C E3 ubiquitin protein ligase complex > arc lamp subcomplex > component APC8 (2):
Dinv02657, Dinv13132

Identifier: 13.3.3.1.1.2
Parent bin: Cell cycle organisation > mitosis and meiosis > metaphase to anaphase transition > Anaphase-Promoting Complex/Cyclosome (APC/C)-dependent ubiquitination > APC/C E3 ubiquitin protein ligase complex
Child terms with annotated genes: Cell cycle organisation > mitosis and meiosis > metaphase to anaphase transition > Anaphase-Promoting Complex/Cyclosome (APC/C)-dependent ubiquitination > APC/C E3 ubiquitin protein ligase complex > arc lamp subcomplex > component APC3 (2); Cell cycle organisation > mitosis and meiosis > metaphase to anaphase transition > Anaphase-Promoting Complex/Cyclosome (APC/C)-dependent ubiquitination > APC/C E3 ubiquitin protein ligase complex > arc lamp subcomplex > component APC6 (2); Cell cycle organisation > mitosis and meiosis > metaphase to anaphase transition > Anaphase-Promoting Complex/Cyclosome (APC/C)-dependent ubiquitination > APC/C E3 ubiquitin protein ligase complex > arc lamp subcomplex > component APC7 (1); Cell cycle organisation > mitosis and meiosis > metaphase to anaphase transition > Anaphase-Promoting Complex/Cyclosome (APC/C)-dependent ubiquitination > APC/C E3 ubiquitin protein ligase complex > arc lamp subcomplex > component APC8 (2)
